Redox homeostasis > ascorbate-based redox regulation > dehydroascorbate reductase (DHAR)
Glycine max, MapMan bin assignment (PLAZA 5.0)

Identifier: 10.5.3
Parent bin: Redox homeostasis > ascorbate-based redox regulation

Genes assigned to this bin (4):
DHAR1 DHAR2 DHAR3 DHAR4
